Lipid metabolism
Citrus clementina, MapMan bin assignment (PLAZA 5.0)

Identifier: 5
Child terms with annotated genes: Lipid metabolism > fatty acid biosynthesis (113); Lipid metabolism > glycerolipid biosynthesis (75); Lipid metabolism > galactolipid and sulfolipid biosynthesis (13); Lipid metabolism > sphingolipid biosynthesis (34); Lipid metabolism > phytosterol biosynthesis (30); Lipid metabolism > lipid A biosynthesis (7); Lipid metabolism > lipid degradation (124); Lipid metabolism > lipid trafficking (30); Lipid metabolism > lipid droplet-associated activities (21)

Lipid metabolism > fatty acid biosynthesis (113):
LOC18032750 LOC18033139 LOC18032665 LOC18042892 LOC18034454 LOC18043489 LOC18041167 LOC18054947 LOC18049689 LOC18039640 LOC18042665 LOC18044556 LOC18033226 LOC18038070 LOC18038227 LOC18041215 LOC18043341 LOC18033002 LOC18038719 Ciclev10013522m.g LOC18032073 LOC18035484 LOC18033338 LOC18039328 LOC18055381
LOC18045920 LOC18046719 Ciclev10003400m.g LOC18043707 LOC18032926 LOC18040629 LOC18046391 LOC18035991 LOC18044540 LOC18055647 LOC18055432 LOC18047056 LOC18043314 LOC18033958 LOC18043101 LOC18049893 LOC18054839 LOC18037732 Ciclev10013442m.g LOC18053281 LOC18043393 LOC18049773 LOC18040630 LOC18055607 LOC18052237
LOC18042036 Ciclev10030121m.g LOC18053012 LOC18032399 LOC18055508 LOC18035231 Ciclev10025676m.g LOC18035201 Ciclev10013702m.g LOC18055442 LOC18043354 LOC18054448 LOC18050642 LOC18037073 LOC18055054 LOC18038394 LOC18044694 LOC18045670 LOC18036742 LOC18051159 LOC18046576 LOC18032503 LOC18034921 LOC18034730 LOC18049763
LOC18036457 LOC18051409 LOC18043834 LOC18053289 LOC18050697 LOC18042511 Ciclev10006972m.g LOC18051537 LOC18042738 LOC18055872 LOC18037254 LOC18040514 LOC18044309 LOC18033815 LOC18044409 LOC18034845 Ciclev10027240m.g LOC18045413 LOC18036669 Ciclev10033841m.g LOC18046066 LOC18048831 LOC18051037 LOC18033521 LOC18051810
LOC18053019 LOC18040411 LOC18041359 LOC18049241 LOC18047993 LOC18043050 Ciclev10026811m.g LOC18031369 LOC18038971 LOC18044768 LOC18031595 LOC18054352 LOC18032390

Lipid metabolism > glycerolipid biosynthesis (75):
Ciclev10003838m.g, Ciclev10026934m.g, Ciclev10027443m.g, Ciclev10027727m.g, LOC18031349, LOC18031756, LOC18032424, LOC18033205, LOC18034331, LOC18035608, LOC18036125, LOC18036127, LOC18036206, LOC18036841, LOC18037090, LOC18037262, LOC18037548, LOC18037739, LOC18037960, LOC18038073, LOC18038078, LOC18038339, LOC18038943, LOC18039072, LOC18039689,
LOC18040327, LOC18040568, LOC18040677, LOC18040847, LOC18040941, LOC18041035, LOC18041728, LOC18042007, LOC18042667, LOC18043099, LOC18043157, LOC18043796, LOC18043881, LOC18043939, LOC18044452, LOC18045065, LOC18045281, LOC18045316, LOC18045506, LOC18045890, LOC18046723, LOC18046895, LOC18047122, LOC18047425, LOC18048191,
LOC18048403, LOC18049466, LOC18049563, LOC18049807, LOC18049844, LOC18050132, LOC18050843, LOC18050867, LOC18051042, LOC18051087, LOC18051125, LOC18051592, LOC18052359, LOC18052360, LOC18052387, LOC18052926, LOC18053825, LOC18054326, LOC18054501, LOC18054622, LOC18055178, LOC18055621, LOC18055753, LOC18056067, LOC18056143

Lipid metabolism > galactolipid and sulfolipid biosynthesis (13):
LOC18031490, LOC18045962, LOC18040223, LOC18044184, LOC18054856, LOC18038710, LOC18055801, Ciclev10011320m.g, LOC18054240, LOC18037996, Ciclev10013906m.g, LOC18045965, LOC18053798

Lipid metabolism > sphingolipid biosynthesis (34):
- LOC18042701 (sphinganine C4-monooxygenase 1)
- LOC18055978 (uncharacterized LOC18055978)
- LOC18035462 (phosphatidylinositol:ceramide inositolphosphotransferase)
- LOC18045875 (delta(8)-fatty-acid desaturase 2)
- LOC18044972 (sphinganine C4-monooxygenase 1)
- LOC18049007 (ORM1-like protein 3)
- Ciclev10033828m.g
- LOC18052748 (long chain base biosynthesis protein 2a)
- LOC18031990 (3-dehydrosphinganine reductase TSC10A)
- LOC18049705 (ASC1-like protein)
- LOC18051753 (dihydroceramide fatty acyl 2-hydroxylase FAH2)
- LOC18044849 (LAG1 longevity assurance homolog 3)
- LOC18051752 (dihydroceramide fatty acyl 2-hydroxylase FAH1)
- LOC18035296 (LAG1 longevity assurance homolog 2)
- LOC18044603 (inositol phosphorylceramide glucuronosyltransferase 1)
- LOC18048550 (uncharacterized LOC18048550)
- Ciclev10027495m.g
- Ciclev10017957m.g
- LOC18036067 (long chain base biosynthesis protein 1)
- LOC18039783 (phosphatidylinositol:ceramide inositolphosphotransferase 1)
- LOC18044513 (glycosyltransferase family protein 64 protein C5)
- LOC18044408 (ACD11 homolog protein)
- LOC18038902 (lipid phosphate phosphatase delta)
- LOC18052215 (accelerated cell death 11)
- LOC18043934 (sphinganine C4-monooxygenase 1)
- LOC18053548 (sphingolipid delta(4)-desaturase DES1-like)
- LOC18031894 (ceramide kinase)
- LOC18052749 (long chain base biosynthesis protein 2a)
- LOC18054854 (acyl-lipid (9-3)-desaturase)
- Ciclev10027564m.g
- LOC18045474 (glycosyltransferase family 64 protein C4)
- LOC18049706 (ASC1-like protein)
- LOC18050601 (sphingoid long-chain bases kinase 1)
- LOC18050269 (ORM1-like protein 2)

Lipid metabolism > phytosterol biosynthesis (30):
- LOC18044079 (delta(24)-sterol reductase)
- LOC18038254 (delta(14)-sterol reductase)
- Ciclev10024514m.g
- LOC18039007 (sterol 3-beta-glucosyltransferase UGT80A2)
- LOC18038634 (delta(7)-sterol-C5(6)-desaturase)
- Ciclev10023854m.g
- LOC18032820 (obtusifoliol 14-alpha demethylase)
- LOC18040148 (uncharacterized LOC18040148)
- LOC18035569 (probable 3-beta-hydroxysteroid-Delta(8),Delta(7)-isomerase)
- LOC18050706 (cytochrome P450 710A1)
- LOC18055446 (3beta-hydroxysteroid-dehydrogenase/decarboxylase)
- LOC18034677 (methylsterol monooxygenase 2-2)
- LOC18031209 (probable 3-beta-hydroxysteroid-Delta(8),Delta(7)-isomerase)
- LOC18050288 (phospholipid--sterol O-acyltransferase)
- LOC18054954 (probable long-chain-alcohol O-fatty-acyltransferase 1)
- LOC18045816 (methylsterol monooxygenase 1-2)
- Ciclev10020154m.g
- LOC18046036 (3beta-hydroxysteroid-dehydrogenase/decarboxylase)
- LOC18042197 (ergosterol biosynthetic protein 28)
- LOC18043741 (acyl-CoA--sterol O-acyltransferase 1)
- Ciclev10008717m.g
- LOC18043805 (cycloartenol-C-24-methyltransferase)
- LOC18048334 (NADPH-dependent aldehyde reductase-like protein, chloroplastic)
- LOC18033723 (probable 3-beta-hydroxysteroid-Delta(8),Delta(7)-isomerase)
- LOC18044982 (7-dehydrocholesterol reductase)
- LOC18040701 (sterol 3-beta-glucosyltransferase UGT80B1)
- LOC18041314 (probable 3-beta-hydroxysteroid-Delta(8),Delta(7)-isomerase)
- LOC18041707 (24-methylenesterol C-methyltransferase 2)
- Ciclev10023632m.g
- LOC18048020 (cycloeucalenol cycloisomerase)

Lipid metabolism > lipid A biosynthesis (7):
LOC18039465, LOC18045624, LOC18051405, LOC18052362, LOC18052703, LOC18054597, LOC18055628

Lipid metabolism > lipid degradation (124):
- LOC18055416 (aconitate hydratase, cytoplasmic)
- Ciclev10024258m.g
- LOC18036670 (acyl-coenzyme A oxidase 2, peroxisomal)
- LOC18043961 (caffeoylshikimate esterase)
- Ciclev10020202m.g
- LOC18032500 (phospholipase A1-Igamma2, chloroplastic)
- Ciclev10022222m.g
- LOC18050569 (alpha-dioxygenase 1)
- LOC18042061 (patatin-like protein 2)
- LOC18033396 (alkaline ceramidase)
- LOC18035097 (patatin-like protein 2)
- LOC18040657 (enoyl-CoA hydratase 2, peroxisomal)
- LOC18051954 (phospholipase A1-IIdelta)
- LOC18036602 (patatin-like protein 3)
- LOC18052390 (phospholipase A I)
- LOC18036603 (patatin-like protein 3)
- LOC18031784 (acetate/butyrate--CoA ligase AAE7, peroxisomal)
- LOC18039998 (phospholipase A1-IIgamma)
- LOC18043072 (neutral ceramidase 2)
- LOC18042882 (patatin-like phospholipase domain-containing protein 2)
- LOC18053321 (caffeoylshikimate esterase)
- LOC18036482 (patatin-like protein 5)
- LOC18046848 (non-lysosomal glucosylceramidase)
- LOC18045561 (non-specific phospholipase C4)
- LOC18052012 (patatin-like protein 1)
- LOC18031178 (patatin-like protein 2)
- LOC18051275 (patatin-like protein 6)
- LOC18032910 (non-lysosomal glucosylceramidase)
- LOC18046851 (phospholipase SGR2)
- Ciclev10027554m.g
- LOC18050790 (non-specific phospholipase C2)
- LOC18046741 (phospholipase A2-alpha)
- LOC18043059 (phospholipase D delta)
- LOC18032850 (enoyl-CoA delta isomerase 2, peroxisomal)
- LOC18045562 (non-specific phospholipase C3)
- LOC18035728 (uncharacterized LOC18035728)
- LOC18038062 (phospholipase A1-IIgamma)
- LOC18036762 (uncharacterized LOC18036762)
- LOC18035947 (phospholipase D delta)
- LOC18033222 (long chain acyl-CoA synthetase 6, peroxisomal)
- LOC18052589 (citrate synthase, glyoxysomal)
- LOC18052003 (peroxisomal 2,4-dienoyl-CoA reductase)
- LOC18044303 (glycerol-3-phosphate dehydrogenase SDP6, mitochondrial)
- Ciclev10014631m.g
- LOC18035722 (uncharacterized LOC18035722)
- Ciclev10013478m.g
- LOC18038208 (neutral ceramidase 2)
- LOC18051824 (enoyl-CoA delta isomerase 1, peroxisomal)
- LOC18044952 (patatin-like protein 6)
- LOC18049603 (probable phospholipase A2 homolog 1)
- LOC18037981 (acyl-coenzyme A oxidase 4, peroxisomal)
- LOC18042825 (uncharacterized LOC18042825)
- Ciclev10018296m.g
- LOC18051398 (triacylglycerol lipase 2)
- LOC18032950 (probable acyl-CoA dehydrogenase IBR3)
- LOC18037791 (phospholipase D alpha 4)
- LOC18052310 (phospholipase A1-Igamma1, chloroplastic)
- LOC18034657 (malate dehydrogenase, glyoxysomal)
- LOC18032194 (enoyl-CoA delta isomerase 2, peroxisomal)
- LOC18038330 (acyl-coenzyme A oxidase 4, peroxisomal)
- LOC18033102 (phospholipase D zeta 1)
- LOC18041468 (patatin-like protein 2)
- LOC18050718 (uncharacterized LOC18050718)
- LOC18045884 (caffeoylshikimate esterase)
- LOC18031822 (peroxisomal 2,4-dienoyl-CoA reductase)
- LOC18055610 (probable phospholipase A2 homolog 1)
- LOC18043960 (caffeoylshikimate esterase)
- LOC18051499 (uncharacterized LOC18051499)
- LOC18042917 (long chain acyl-CoA synthetase 7, peroxisomal)
- LOC18037761 (phospholipase D alpha 1)
- LOC18052655 (sphingosine kinase 1)
- LOC18048983 (phospholipase D gamma 1)
- Ciclev10006603m.g
- LOC18037781 (malate dehydrogenase, glyoxysomal)
- LOC18042673 (phospholipase D zeta 2)
- LOC18032845 (peroxisomal fatty acid beta-oxidation multifunctional protein MFP2)
- LOC18035334 (triacylglycerol lipase 1)
- LOC18049300 (phospholipase A1-Ibeta2, chloroplastic)
- LOC18049881 (phospholipase A1-Ialpha2, chloroplastic)
- LOC18045285 (enoyl-CoA delta isomerase 1, peroxisomal)
- LOC18047737 (phospholipase D beta 2)
- Ciclev10025756m.g
- LOC18043294 (sphingosine-1-phosphate lyase)
- LOC18039411 (caffeoylshikimate esterase)
- LOC18038331 (acyl-coenzyme A oxidase 4, peroxisomal)
- LOC18050404 (aconitate hydratase, cytoplasmic)
- LOC18050919 (caffeoylshikimate esterase)
- LOC18051504 (acyl-coenzyme A oxidase 3, peroxisomal)
- LOC18054675 (phospholipase D alpha 1)
- LOC18051399 (triacylglycerol lipase 2)
- LOC18044688 (delta(3,5)-Delta(2,4)-dienoyl-CoA isomerase, peroxisomal)
- LOC18045394 (non-specific phospholipase C6)
- LOC18032615 (3-ketoacyl-CoA thiolase 2, peroxisomal)
- LOC18031375 (triacylglycerol lipase SDP1)
- LOC18036802 (uncharacterized LOC18036802)
- LOC18055641 ((DL)-glycerol-3-phosphatase 2)
- LOC18051041 (alkaline ceramidase)
- LOC18041962 (phospholipase D delta)
- LOC18046111 (probable inactive patatin-like protein 9)
- Ciclev10015406m.g
- LOC18031755 (acetate/butyrate--CoA ligase AAE7, peroxisomal)
- LOC18041466 (non-lysosomal glucosylceramidase)
- LOC18046341 (phospholipase A1-Igamma1, chloroplastic)
- LOC18050910 (acyl-acyl carrier protein thioesterase ATL3, chloroplastic)
- LOC18045065 (glycerol-3-phosphate dehydrogenase [NAD(+)] GPDHC1, cytosolic)
- LOC18048884 (phospholipase A(1) DAD1, chloroplastic)
- LOC18032954 (probable acyl-CoA dehydrogenase IBR3)
- LOC18056133 (alpha-dioxygenase 2)
- LOC18052967 (triacylglycerol lipase 2)
- LOC18036541 (glycerol kinase)
- LOC18052801 (phospholipase A1-IIgamma)
- LOC18034944 (non-specific phospholipase C1)
- LOC18047636 (3-ketoacyl-CoA thiolase 2, peroxisomal)
- LOC18035146 (neutral ceramidase 1)
- LOC18031349 (glycerol-3-phosphate dehydrogenase [NAD(+)] GPDHC1, cytosolic)
- LOC18050073 (uncharacterized LOC18050073)
- LOC18031272 (acetate/butyrate--CoA ligase AAE7, peroxisomal)
- LOC18052336 (phospholipase A1-Igamma3, chloroplastic)
- LOC18050457 (isocitrate lyase)
- LOC18046713 (malate synthase, glyoxysomal)
- LOC18036869 (aconitate hydratase 1)
- LOC18048885 (phospholipase A(1) DAD1, chloroplastic)
- LOC18050717 (uncharacterized LOC18050717)
- LOC18055962 (peroxisomal fatty acid beta-oxidation multifunctional protein AIM1)

Lipid metabolism > lipid trafficking (30):
LOC18048783, LOC18032090, LOC18043244, LOC18039035, Ciclev10002844m.g, LOC18043686, LOC18054452, LOC18037332, LOC18046592, LOC18032300, LOC18051816, LOC18041239, LOC18031983, LOC18039214, LOC18054454, LOC18038317, LOC18052833, LOC18037714, LOC18048072, LOC18040552, LOC18052231, LOC18038176, LOC18038012, LOC18040186, LOC18051260,
LOC18035628, LOC18050048, LOC18050689, LOC18044788, LOC18038708

Lipid metabolism > lipid droplet-associated activities (21):
Ciclev10003627m.g, LOC18048319, LOC18034969, LOC18055227, LOC18043592, LOC18053076, LOC18053082, LOC18049644, LOC18044313, LOC18048610, LOC18052377, LOC18033009, LOC18055036, LOC18032352, LOC18044314, LOC18031565, LOC18041285, LOC18038862, LOC18051054, LOC18049498, LOC18031531
